# Lipid metabolism > lipid degradation > glycerol metabolism > glycerol kinase

Organism: Capsicum annuum
Source: MapMan bin assignment (PLAZA 5.0)

Genes assigned to this bin (1):
- CAN.G407.13

Identifier: 5.7.4.2
Parent bin: Lipid metabolism > lipid degradation > glycerol metabolism
